Selenocompound metabolism - Heliorestis convoluta
KEGG pathway hcv00450
Organism: Heliorestis convoluta (Prokaryotes > Bacteria > Clostridia > Heliorestis)
Genes are placed on KEGG's reference pathway by orthology. The organism may not use every step.
Class: Metabolism > Metabolism of other amino acids

Reactions:
Hydrogen selenide => Selenophosphoric acid. ATP + Hydrogen selenide + H2O <=> AMP + Selenophosphoric acid + Orthophosphate (R03595, EC 2.7.9.3). Catalysed by selenide, water dikinase: selD (FTV88_0775).
L-Seryl-tRNA(Sec) + Selenophosphoric acid => L-Selenocysteinyl-tRNA(Sec). L-Seryl-tRNA(Sec) + Selenophosphoric acid <=> L-Selenocysteinyl-tRNA(Sec) + Orthophosphate (R08219, EC 2.9.1.1). Catalysed by L-seryl-tRNA(Ser) seleniumtransferase: selA (FTV88_0776).
Selenate => Adenylyl selenate. ATP + Selenate <=> Diphosphate + Adenylyl selenate (R04929, EC 2.7.7.4). Catalysed by sulfate adenylyltransferase: cysN (FTV88_1460).
L-Selenocysteine => L-Selenocystathionine. O-Phosphorylhomoserine + L-Selenocysteine <=> L-Selenocystathionine + Orthophosphate (R04944, EC 2.5.1.48). Catalysed by cystathionine gamma-synthase: FTV88_3052.
L-Selenocystathionine => Selenohomocysteine. L-Selenocystathionine + H2O <=> Selenohomocysteine + Ammonia + Pyruvate (R04941, EC 4.4.1.13). Catalysed by cysteine-S-conjugate beta-lyase: metC (FTV88_3051).
Selenohomocysteine => L-Selenomethionine. Selenohomocysteine + 5-Methyltetrahydropteroyltri-L-glutamate <=> L-Selenomethionine + Tetrahydropteroyltri-L-glutamate (R09365, EC 2.1.1.13). Catalysed by 5-methyltetrahydrofolate--homocysteine methyltransferase: FTV88_2350.
L-Selenomethionine => Selenomethionyl-tRNA(Met). ATP + L-Selenomethionine + tRNA(Met) <=> AMP + Diphosphate + Selenomethionyl-tRNA(Met) (R04773, EC 6.1.1.10). Catalysed by methionyl-tRNA synthetase: FTV88_2588.
L-Selenocysteine => L-Selenocystathionine. O-Succinyl-L-homoserine + L-Selenocysteine <=> L-Selenocystathionine + Succinate (R04946, EC 2.5.1.48). Catalysed by cystathionine gamma-synthase: FTV88_3052.
Selenite => Hydrogen selenide. Hydrogen selenide + 3 NADP+ + 3 H2O <=> Selenite + 3 NADPH + 5 H+ (R03596, EC 1.8.1.9). Catalysed by thioredoxin reductase (NADPH): FTV88_2152, trxB (FTV88_2844), FTV88_3228.
Methylselenic acid => Methaneselenol. 2 NADPH + 2 H+ + Methylselenic acid <=> 2 NADP+ + 2 H2O + Methaneselenol (R09372, EC 1.8.1.9). Catalysed by thioredoxin reductase (NADPH): FTV88_2152, trxB, FTV88_3228.
